A KEGG organism pathway
Organism: Augochlora pura (Eukaryotes > Animals > Insects > Hymenoptera)
The steps and any description are KEGG's general ones. This genome's genes are matched to them by orthology.
Only part of this genome's gene assignments is listed here.

## Genes
  Dhpr (144468196): dihydropteridine reductase [K00357; EC 1.5.1.34]
  Ple (144478899): tyrosine 3-monooxygenase [K00501; EC 1.14.16.2]
  Pi3k92e (144475313): phosphatidylinositol-4,5-bisphosphate 3-kinase catalytic subunit alpha/beta/delta [K00922; EC 2.7.1.153]
  Ddc (144477270): aromatic-L-amino-acid/L-tryptophan decarboxylase [K01593; EC 4.1.1.28, 4.1.1.105]
  Purple (144475580): 6-pyruvoyltetrahydropterin/6-carboxytetrahydropterin synthase [K01737; EC 4.2.3.12, 4.1.2.50]
  Hsc70-4 (144470795): heat shock 70kDa protein 1/6/8 [K03283]
  Dsor1 (144471798): mitogen-activated protein kinase kinase 1 [K04368; EC 2.7.12.2]
  Rl (144473999): mitogen-activated protein kinase 1/3 [K04371; EC 2.7.11.24]
  Hop (144471602): Janus kinase 2 [K04447; EC 2.7.10.2]
  Jra (144474495): transcription factor AP-1 [K04448]
  Akt (144474778): RAC serine/threonine-protein kinase [K04456; EC 2.7.11.1]
  144475681: E1A/CREB-binding protein [K04498; EC 2.3.1.48]
  Med (144478984): mothers against decapentaplegic homolog 4 [K04501]
  Gbeta13f (144468257): guanine nucleotide-binding protein G(I)/G(S)/G(T) subunit beta-1 [K04536]
  Gbeta5 (144472285): guanine nucleotide-binding protein subunit beta-5 [K04539]
  Galphai (144475497): guanine nucleotide-binding protein G(i) subunit alpha [K04630]
  Galphas (144470101): guanine nucleotide-binding protein G(s) subunit alpha [K04632]
  Galphaq (144475417): guanine nucleotide-binding protein G(q) subunit alpha [K04634]
  Ca-alpha1d (144472113): voltage-dependent calcium channel L type alpha-1D [K04851]
  Slo (144472189): potassium large conductance calcium-activated channel subfamily M alpha member 1 [K04936]
  Trpgamma (144475719): transient receptor potential cation channel subfamily C member 4 [K04967]
  Trp (144476995): transient receptor potential cation channel subfamily C member 4 [K04967]
  144472208: gamma-aminobutyric acid receptor subunit alpha [K05175]
  Grd (144478387): gamma-aminobutyric acid receptor subunit alpha [K05175]
  Rdl (144468161): gamma-aminobutyric acid receptor subunit beta [K05181]
  Lcch3 (144472377): gamma-aminobutyric acid receptor subunit beta [K05181]
  Crebb (144472781): cyclic AMP-responsive element-binding protein 1 [K05870]
  Hdac1 (144471328): histone deacetylase 1/2 [K06067; EC 3.5.1.98]
  Hsl (144471692): hormone-sensitive lipase [K07188; EC 3.1.1.79]
  Tor (144475262): serine/threonine-protein kinase mTOR [K07203; EC 2.7.11.1]
  Ac3 (144475084): adenylate cyclase 3 [K08043; EC 4.6.1.1]
  144472796: adenylate cyclase 5 [K08045; EC 4.6.1.1]
  Adcy8 (144471481): adenylate cyclase 8 [K08048; EC 4.6.1.1]
  Ac13e (144474791): adenylate cyclase 9 [K08049; EC 4.6.1.1]
  144468926: cyclic AMP-responsive element-binding protein 3 [K09048]
  Creba (144479044): cyclic AMP-responsive element-binding protein 3 [K09048]
  144471723: GATA-binding protein 4 [K09183]
  Lim3 (144476837): LIM homeobox protein 3/4 [K09374]
  Stat92e (144467766): signal transducer and activator of transcription 5B [K11224]
  Dsb (144469281): scavenger receptor class B, member 1 [K13885]
  Chico (144467601): insulin receptor substrate 1 [K16172]
  Smox (144476416): mothers against decapentaplegic homolog 3 [K23605]

This pathway is map04900 - Augochlora pura.
KEGG pathway apur04900
